Lysine degradation - Aggregatimonas sangjinii
KEGG pathway asag00310
Organism: Aggregatimonas sangjinii (Prokaryotes > Bacteria > Bacteroidota > Aggregatimonas)
Genes are placed on KEGG's reference pathway by orthology. The organism may not use every step.
Class: Metabolism > Amino acid metabolism

Reactions
- 5-Oxopentanoate <=> Glutarate. 5-Oxopentanoate + NAD+ + H2O <=> Glutarate + NADH + H+ (R02401, EC 1.2.1.20). Catalysed by succinate-semialdehyde dehydrogenase / glutarate-semialdehyde dehydrogenase: FGM00_04815, FGM00_11685, FGM00_18340.
- Glutaryl-CoA => Crotonoyl-CoA. Glutaryl-CoA + Electron-transferring flavoprotein <=> Crotonoyl-CoA + Reduced electron-transferring flavoprotein + CO2 (R02488, EC 1.3.8.6). Catalysed by glutaryl-CoA dehydrogenase: FGM00_15005.
- Acetoacetyl-CoA => Acetyl-CoA. 2 Acetyl-CoA <=> CoA + Acetoacetyl-CoA (R00238, EC 2.3.1.9). Catalysed by acetyl-CoA C-acetyltransferase: FGM00_04565.
- L-Lysine <=> D-Lysine (R00460, EC 5.1.1.10). Catalysed by amino-acid racemase: FGM00_03205.
- L-2-Aminoadipate 6-semialdehyde <=> L-2-Aminoadipate (R13037). Catalysed by L-aminoadipate-semialdehyde dehydrogenase: FGM00_18905.
- [Dihydrolipoyllysine-residue succinyltransferase] S-glutaryldihydrolipoyllysine => Glutaryl-CoA. Glutaryl-CoA + Enzyme N6-(dihydrolipoyl)lysine <=> CoA + [Dihydrolipoyllysine-residue succinyltransferase] S-glutaryldihydrolipoyllysine (R02571, EC 2.3.1.61). Catalysed by 2-oxoglutarate dehydrogenase E2 component (dihydrolipoamide succinyltransferase): FGM00_03775, odhB (FGM00_14570).
- Enzyme N6-(dihydrolipoyl)lysine => Enzyme N6-(lipoyl)lysine. Enzyme N6-(dihydrolipoyl)lysine + NAD+ <=> Enzyme N6-(lipoyl)lysine + NADH + H+ (R07618, EC 1.8.1.4). Catalysed by dihydrolipoyl dehydrogenase: lpdA (FGM00_04145), lpdA (FGM00_08275).

Compounds on the reference map, across all species
Acetyl-CoA; 2-Oxoglutarate; Glycine; Succinate; L-Lysine; Thiamin diphosphate; Butanoyl-CoA; Acetoacetate; 2-Oxoadipate; Acetoacetyl-CoA; L-Pipecolate; 5-Aminopentanoate; N6-(L-1,3-Dicarboxypropyl)-L-lysine; (S)-2,3,4,5-Tetrahydropyridine-2-carboxylate; Carnitine; Glutarate; Glutaryl-CoA; D-Lysine; Crotonoyl-CoA; L-2-Aminoadipate; 5-Aminopentanamide; (R)-2-Hydroxyglutarate; (3S)-3,6-Diaminohexanoate; (S)-3-Hydroxybutanoyl-CoA; 4-Trimethylammoniobutanal; 4-Trimethylammoniobutanoate; (3S,5S)-3,5-Diaminohexanoate; Procollagen 5-hydroxy-L-lysine; (3S)-3-Hydroxy-N6,N6,N6-trimethyl-L-lysine; Cadaverine; Protein lysine; N6-Acetyl-L-lysine; 5-Acetamidopentanoate; (S)-2-Hydroxyglutarate; 6-Amino-2-oxohexanoate; 5-Oxopentanoate; 5-Phosphooxy-L-lysine; (S)-5-Amino-3-oxohexanoic acid; N6,N6,N6-Trimethyl-L-lysine; D-Lysopine; L-2-Aminoadipate 6-semialdehyde; Delta1-Piperideine-2-carboxylate; 5-(D-Galactosyloxy)-L-lysine-procollagen; (2R,5S)-2,5-Diaminohexanoate; L-3-Aminobutyryl-CoA; Protein N6-methyl-L-lysine; Protein N6,N6-dimethyl-L-lysine; Protein N6,N6,N6-trimethyl-L-lysine; 6-Acetamido-2-oxohexanoate; 2-Amino-5-oxohexanoate; [Dihydrolipoyllysine-residue succinyltransferase] S-glutaryldihydrolipoyllysine; 5-Aminopentanal; Enzyme N6-(lipoyl)lysine; Enzyme N6-(dihydrolipoyl)lysine; L-Hydroxylysine; 4-Carboxy-1-hydroxybutyryl-ThPP

Related pathways
- Citrate cycle (TCA cycle); Lysine biosynthesis; Biotin metabolism
